Pathway: Inositol phosphate metabolism - Pituophis catenifer annectens (San Diego gophersnake)
KEGG pathway pcae00562
Organism: Pituophis catenifer annectens (San Diego gophersnake) (Eukaryotes > Animals > Reptiles > Squamata)
Derived from the reference map by orthology, which does not show that the pathway is active here.
Class: Metabolism > Carbohydrate metabolism

[Inositol phosphate metabolism, PI=> PIP2 => Ins(1,4,5)P3 => Ins(1,3,4,5)P4 (module M00130, complete in this genome)]
1) 1-Phosphatidyl-D-myo-inositol => 1-Phosphatidyl-1D-myo-inositol 4-phosphate. ATP + 1-Phosphatidyl-D-myo-inositol <=> ADP + 1-Phosphatidyl-1D-myo-inositol 4-phosphate (R03361, EC 2.7.1.67). Catalysed by phosphatidylinositol 4-kinase A: PI4KA (139322434); phosphatidylinositol 4-kinase type 2: PI4K2A (139318348), PI4K2B (139320478); phosphatidylinositol 4-kinase B: PI4KB (139322163).
2) 1-Phosphatidyl-1D-myo-inositol 4-phosphate => 1-Phosphatidyl-D-myo-inositol 4,5-bisphosphate. ATP + 1-Phosphatidyl-1D-myo-inositol 4-phosphate <=> ADP + 1-Phosphatidyl-D-myo-inositol 4,5-bisphosphate (R03469, EC 2.7.1.68). Catalysed by 1-phosphatidylinositol-4-phosphate 5-kinase: PIP5K1C (139308340), PIP5K1B (139311205), 139322365; phosphatidylinositol-4-phosphate 5-kinase-like protein 1: PIP5KL1 (139325721).
3) 1-Phosphatidyl-D-myo-inositol 4,5-bisphosphate => D-myo-Inositol 1,4,5-trisphosphate. 1-Phosphatidyl-D-myo-inositol 4,5-bisphosphate + H2O <=> D-myo-Inositol 1,4,5-trisphosphate + 1,2-Diacyl-sn-glycerol (R03435, EC 3.1.4.11). Catalysed by phosphatidylinositol phospholipase C, gamma-1: 139314565, PLCG1 (139315425); phosphatidylinositol phospholipase C, delta: PLCD4 (139327333); phosphatidylinositol phospholipase C, beta: PLCB2 (139307973), PLCB3 (139322196), PLCB1 (139326155), PLCB4 (139326162); phosphatidylinositol phospholipase C, gamma-2: PLCG2 (139323490); phosphatidylinositol phospholipase C, epsilon: PLCE1 (139318837); phosphatidylinositol phospholipase C, eta: PLCH1 (139317973), PLCH2 (139325927).
4) D-myo-Inositol 1,4,5-trisphosphate => 1D-myo-Inositol 1,3,4,5-tetrakisphosphate. ATP + D-myo-Inositol 1,4,5-trisphosphate <=> ADP + 1D-myo-Inositol 1,3,4,5-tetrakisphosphate (R03433, EC 2.7.1.127). Catalysed by 1D-myo-inositol-triphosphate 3-kinase: ITPKA (139307947), ITPKB (139308683), 139321302.

[Inositol phosphate metabolism, Ins(1,3,4,5)P4 => Ins(1,3,4)P3 => myo-inositol (module M00131, complete in this genome)]
1) 1D-myo-Inositol 1,3,4,5-tetrakisphosphate => 1D-myo-Inositol 1,3,4-trisphosphate. 1D-myo-Inositol 1,3,4,5-tetrakisphosphate + H2O <=> 1D-myo-Inositol 1,3,4-trisphosphate + Orthophosphate (R03430, EC 3.1.3.56). Catalysed by inositol polyphosphate 5-phosphatase INPP5A: INPP5A (139318451); inositol polyphosphate 5-phosphatase INPP5J/K: INPP5J (139321813), INPP5K (139326529).
2) 1D-myo-Inositol 1,3,4-trisphosphate => D-myo-Inositol 3,4-bisphosphate. 1D-myo-Inositol 1,3,4-trisphosphate + H2O <=> D-myo-Inositol 3,4-bisphosphate + Orthophosphate (R03427, EC 3.1.3.57). Catalysed by inositol polyphosphate 1-phosphatase: INPP1 (139310677).
3) D-myo-Inositol 3,4-bisphosphate => 1D-myo-Inositol 3-phosphate. D-myo-Inositol 3,4-bisphosphate + H2O <=> 1D-myo-Inositol 3-phosphate + Orthophosphate (R04372, EC 3.1.3.66). Catalysed by inositol polyphosphate-4-phosphatase: INPP4A (139316121), INPP4B (139320667).
4) 1D-myo-Inositol 3-phosphate => myo-Inositol. 1D-myo-Inositol 3-phosphate + H2O <=> myo-Inositol + Orthophosphate (R01187, EC 3.1.3.25). Catalysed by myo-inositol-1(or 4)-monophosphatase: IMPA1 (139315733), IMPA2 (139315896).

[Inositol phosphate metabolism, Ins(1,3,4)P3 => phytate (module M00132, complete in this genome)]
1) 1D-myo-Inositol 1,3,4-trisphosphate => 1D-myo-Inositol 1,3,4,6-tetrakisphosphate. ATP + 1D-myo-Inositol 1,3,4-trisphosphate <=> ADP + 1D-myo-Inositol 1,3,4,6-tetrakisphosphate (R03429, EC 2.7.1.159). Catalysed by inositol-1,3,4-trisphosphate 5/6-kinase / inositol-tetrakisphosphate 1-kinase: ITPK1 (139308085).
2) 1D-myo-Inositol 1,3,4,6-tetrakisphosphate => 1D-myo-Inositol 1,3,4,5,6-pentakisphosphate. ATP + 1D-myo-Inositol 1,3,4,6-tetrakisphosphate <=> ADP + 1D-myo-Inositol 1,3,4,5,6-pentakisphosphate (R03478, EC 2.7.1.140). Catalysed by inositol-polyphosphate multikinase: IPMK (139318419).
3) 1D-myo-Inositol 1,3,4,5,6-pentakisphosphate => Phytic acid. Phytic acid + ADP <=> 1D-myo-Inositol 1,3,4,5,6-pentakisphosphate + ATP (R05202, EC 2.7.1.158). Catalysed by inositol-pentakisphosphate 2-kinase: IPPK (139309574).

[Further reactions]
  1-Phosphatidyl-D-myo-inositol => Inositol 1-phosphate. 1-Phosphatidyl-D-myo-inositol + H2O <=> Inositol 1-phosphate + 1,2-Diacyl-sn-glycerol (R03332, EC 3.1.4.11, 4.6.1.13). Catalysed by phosphatidylinositol phospholipase C, gamma-1: 139314565, PLCG1; 1-phosphatidylinositol phosphodiesterase: 139310810; phosphatidylinositol phospholipase C, delta: PLCD4; phosphatidylinositol phospholipase C, beta: PLCB2, PLCB3, PLCB1, PLCB4; phosphatidylinositol phospholipase C, gamma-2: PLCG2; phosphatidylinositol phospholipase C, epsilon: PLCE1; phosphatidylinositol phospholipase C, eta: PLCH1, PLCH2.
  Inositol 1-phosphate => myo-Inositol. Inositol 1-phosphate + H2O <=> myo-Inositol + Orthophosphate (R01185, EC 3.1.3.25). Catalysed by myo-inositol-1(or 4)-monophosphatase: IMPA1, IMPA2.
  3-Oxopropanoate => Acetyl-CoA. 3-Oxopropanoate + CoA + NAD+ <=> Acetyl-CoA + CO2 + NADH + H+ (R00705, EC 1.2.1.18, 1.2.1.27). Catalysed by malonate-semialdehyde dehydrogenase (acetylating) / methylmalonate-semialdehyde dehydrogenase: ALDH6A1 (139314819).
  3-Oxopropanoate => Acetyl-CoA. 3-Oxopropanoate + CoA + NADP+ <=> Acetyl-CoA + CO2 + NADPH + H+ (R00706, EC 1.2.1.18). Catalysed by malonate-semialdehyde dehydrogenase (acetylating) / methylmalonate-semialdehyde dehydrogenase: ALDH6A1.
  Glycerone phosphate => D-Glyceraldehyde 3-phosphate. D-Glyceraldehyde 3-phosphate <=> Glycerone phosphate (R01015, EC 5.3.1.1). Catalysed by triosephosphate isomerase (TIM): TPI1 (139313070).
  myo-Inositol => D-Glucuronate. myo-Inositol + Oxygen <=> D-Glucuronate + H2O (R01184, EC 1.13.99.1). Catalysed by inositol oxygenase: MIOX (139319517).
  myo-Inositol => 1-Phosphatidyl-D-myo-inositol. CDP-diacylglycerol + myo-Inositol <=> CMP + 1-Phosphatidyl-D-myo-inositol (R01802, EC 2.7.8.11). Catalysed by CDP-diacylglycerol--inositol 3-phosphatidyltransferase: CDIPT (139317414).
  1-Phosphatidyl-D-myo-inositol => 1-Phosphatidyl-1D-myo-inositol 3-phosphate. ATP + 1-Phosphatidyl-D-myo-inositol <=> ADP + 1-Phosphatidyl-1D-myo-inositol 3-phosphate (R03362, EC 2.7.1.137, 2.7.1.154). Catalysed by phosphatidylinositol 3-kinase: PIK3C3 (139311550); phosphatidylinositol-4-phosphate 3-kinase: PIK3C2A (139309497), PIK3C2B (139314206).
  1-Phosphatidyl-1D-myo-inositol 3-phosphate => 1-Phosphatidyl-D-myo-inositol. 1-Phosphatidyl-1D-myo-inositol 3-phosphate + H2O <=> 1-Phosphatidyl-D-myo-inositol + Orthophosphate (R03363, EC 3.1.3.64, 3.1.3.67). Catalysed by myotubularin: MTM1 (139322759); phosphatidylinositol-3,4,5-trisphosphate 3-phosphatase and dual-specificity protein phosphatase PTEN: PTEN (139318053).
  Phosphatidylinositol-3,4,5-trisphosphate => 1-Phosphatidyl-D-myo-inositol 4,5-bisphosphate. Phosphatidylinositol-3,4,5-trisphosphate + H2O <=> 1-Phosphatidyl-D-myo-inositol 4,5-bisphosphate + Orthophosphate (R04513, EC 3.1.3.67). Catalysed by phosphatidylinositol-3,4,5-trisphosphate 3-phosphatase and dual-specificity protein phosphatase PTEN: PTEN.
  1-Phosphatidyl-D-myo-inositol 4,5-bisphosphate => 1-Phosphatidyl-1D-myo-inositol 4-phosphate. 1-Phosphatidyl-D-myo-inositol 4,5-bisphosphate + H2O <=> 1-Phosphatidyl-1D-myo-inositol 4-phosphate + Orthophosphate (R04404, EC 3.1.3.36). Catalysed by inositol polyphosphate 5-phosphatase INPP5B/F: INPP5B (139320816), OCRL (139322912); inositol polyphosphate 5-phosphatase INPP5E: INPP5E (139325761); synaptojanin: SYNJ1 (139316110), SYNJ2 (139322531).
  1-Phosphatidyl-1D-myo-inositol 4-phosphate => 1-Phosphatidyl-1D-myo-inositol 3,4-bisphosphate. ATP + 1-Phosphatidyl-1D-myo-inositol 4-phosphate <=> ADP + 1-Phosphatidyl-1D-myo-inositol 3,4-bisphosphate (R05795, EC 2.7.1.154). Catalysed by phosphatidylinositol-4-phosphate 3-kinase: PIK3C2A, PIK3C2B.
  1-Phosphatidyl-1D-myo-inositol 3,4-bisphosphate => 1-Phosphatidyl-1D-myo-inositol 3-phosphate. 1-Phosphatidyl-1D-myo-inositol 3,4-bisphosphate + H2O <=> 1-Phosphatidyl-1D-myo-inositol 3-phosphate + Orthophosphate (R07299, EC 3.1.3.66). Catalysed by inositol polyphosphate-4-phosphatase: INPP4A, INPP4B.
  1-Phosphatidyl-1D-myo-inositol 3-phosphate => 1-Phosphatidyl-1D-myo-inositol 3,5-bisphosphate. ATP + 1-Phosphatidyl-1D-myo-inositol 3-phosphate <=> ADP + 1-Phosphatidyl-1D-myo-inositol 3,5-bisphosphate (R05802, EC 2.7.1.150). Catalysed by 1-phosphatidylinositol-3-phosphate 5-kinase: PIKFYVE (139309086).
  1-Phosphatidyl-1D-myo-inositol 3,5-bisphosphate => 1-Phosphatidyl-1D-myo-inositol 5-phosphate. 1-Phosphatidyl-1D-myo-inositol 3,5-bisphosphate + H2O <=> 1-Phosphatidyl-1D-myo-inositol 5-phosphate + Orthophosphate (R10928, EC 3.1.3.95). Catalysed by myotubularin: MTM1; myotubularin-related protein 1/2: MTMR2 (139317068), MTMR1 (139322757); myotubularin-related protein 3/4: MTMR4 (139308534), MTMR3 (139322497); myotubularin-related protein 6/7/8: MTMR6 (139316238), MTMR7 (139320049), MTMR8 (139322919), 139326885; myotubularin-related protein 14: MTMR14 (139312181).
  1-Phosphatidyl-1D-myo-inositol 5-phosphate => 1-Phosphatidyl-D-myo-inositol 4,5-bisphosphate. ATP + 1-Phosphatidyl-1D-myo-inositol 5-phosphate <=> ADP + 1-Phosphatidyl-D-myo-inositol 4,5-bisphosphate (R05803, EC 2.7.1.149). Catalysed by 1-phosphatidylinositol-5-phosphate 4-kinase: PIP4K2C (139312844), 139317411.
  1-Phosphatidyl-D-myo-inositol 4,5-bisphosphate => Phosphatidylinositol-3,4,5-trisphosphate. ATP + 1-Phosphatidyl-D-myo-inositol 4,5-bisphosphate <=> ADP + Phosphatidylinositol-3,4,5-trisphosphate (R04545, EC 2.7.1.153). Catalysed by phosphatidylinositol-4,5-bisphosphate 3-kinase catalytic subunit alpha/beta/delta: PIK3CA (139317859), PIK3CB (139318594), 139324886, PIK3CD (139325942); phosphatidylinositol-4,5-bisphosphate 3-kinase catalytic subunit gamma: PIK3CG (139319785).
  Phosphatidylinositol-3,4,5-trisphosphate => 1-Phosphatidyl-1D-myo-inositol 3,4-bisphosphate. Phosphatidylinositol-3,4,5-trisphosphate + H2O <=> 1-Phosphatidyl-1D-myo-inositol 3,4-bisphosphate + Orthophosphate (R09827, EC 3.1.3.36, 3.1.3.86). Catalysed by inositol polyphosphate 5-phosphatase INPP5B/F: INPP5B, OCRL; phosphatidylinositol-3,4,5-trisphosphate 5-phosphatase 1: INPP5D (139318020); phosphatidylinositol-3,4,5-trisphosphate 5-phosphatase 2: INPPL1 (139316363); inositol polyphosphate 5-phosphatase INPP5E: INPP5E; synaptojanin: SYNJ1, SYNJ2.
  1-Phosphatidyl-1D-myo-inositol 3,5-bisphosphate => 1-Phosphatidyl-1D-myo-inositol 3-phosphate. 1-Phosphatidyl-1D-myo-inositol 3,5-bisphosphate + H2O <=> 1-Phosphatidyl-1D-myo-inositol 3-phosphate + Orthophosphate (R12124, EC 3.1.3.-). Catalysed by phosphatidylinositol 3,5-bisphosphate 5-phosphatase: FIG4 (139323878).
  1-Phosphatidyl-1D-myo-inositol 4-phosphate => 1-Phosphatidyl-D-myo-inositol. 1-Phosphatidyl-1D-myo-inositol 4-phosphate + H2O <=> 1-Phosphatidyl-D-myo-inositol + Orthophosphate (R11680, EC 3.1.3.-). Catalysed by phosphatidylinositol 4-phosphatase: INPP5F (139318858).
  D-myo-Inositol 1,4,5-trisphosphate => 1D-myo-Inositol 1,4-bisphosphate. D-myo-Inositol 1,4,5-trisphosphate + H2O <=> 1D-myo-Inositol 1,4-bisphosphate + Orthophosphate (R03394, EC 3.1.3.56). Catalysed by inositol polyphosphate 5-phosphatase INPP5A: INPP5A; inositol polyphosphate 5-phosphatase INPP5J/K: INPP5J, INPP5K.
  1D-myo-Inositol 1,4-bisphosphate => myo-Inositol 4-phosphate. 1D-myo-Inositol 1,4-bisphosphate + H2O <=> myo-Inositol 4-phosphate + Orthophosphate (R03393, EC 3.1.3.57). Catalysed by inositol polyphosphate 1-phosphatase: INPP1.
  myo-Inositol 4-phosphate => myo-Inositol. myo-Inositol 4-phosphate + H2O <=> myo-Inositol + Orthophosphate (R01186, EC 3.1.3.25). Catalysed by myo-inositol-1(or 4)-monophosphatase: IMPA1, IMPA2.
  D-myo-Inositol 1,4,5-trisphosphate => 1D-myo-Inositol 1,4,5,6-tetrakisphosphate. ATP + D-myo-Inositol 1,4,5-trisphosphate <=> ADP + 1D-myo-Inositol 1,4,5,6-tetrakisphosphate (R05800, EC 2.7.1.151). Catalysed by inositol-polyphosphate multikinase: IPMK.
  1D-myo-Inositol 1,4,5,6-tetrakisphosphate => 1D-myo-Inositol 1,3,4,5,6-pentakisphosphate. ATP + 1D-myo-Inositol 1,4,5,6-tetrakisphosphate <=> ADP + 1D-myo-Inositol 1,3,4,5,6-pentakisphosphate (R05801, EC 2.7.1.151). Catalysed by inositol-polyphosphate multikinase: IPMK.
  1D-myo-Inositol 1,3,4,5-tetrakisphosphate => D-myo-Inositol 1,4,5-trisphosphate. 1D-myo-Inositol 1,3,4,5-tetrakisphosphate + H2O <=> D-myo-Inositol 1,4,5-trisphosphate + Orthophosphate (R03434, EC 3.1.3.62). Catalysed by multiple inositol-polyphosphate phosphatase / 2,3-bisphosphoglycerate 3-phosphatase: MINPP1 (139318016).
  1D-myo-Inositol 1,3,4-trisphosphate => 1D-myo-Inositol 1,3,4,5-tetrakisphosphate. ATP + 1D-myo-Inositol 1,3,4-trisphosphate <=> ADP + 1D-myo-Inositol 1,3,4,5-tetrakisphosphate (R03428, EC 2.7.1.159). Catalysed by inositol-1,3,4-trisphosphate 5/6-kinase / inositol-tetrakisphosphate 1-kinase: ITPK1.
  Phytic acid => 1-Diphosinositol pentakisphosphate. ATP + Phytic acid <=> ADP + 1-Diphosinositol pentakisphosphate (R05799, EC 2.7.4.24). Catalysed by inositol-hexakisphosphate/diphosphoinositol-pentakisphosphate 1-kinase: PPIP5K2 (139313248), PPIP5K1 (139324165).
  1-Diphosinositol pentakisphosphate => 1D-myo-Inositol 1,5-bis(diphosphate) 2,3,4,6-tetrakisphosphate. ATP + 1-Diphosinositol pentakisphosphate <=> ADP + 1D-myo-Inositol 1,5-bis(diphosphate) 2,3,4,6-tetrakisphosphate (R10548, EC 2.7.4.21). Catalysed by inositol-hexakisphosphate 5-kinase: IP6K1 (139309628), IP6K2 (139312285), IP6K3 (139314159).
  Phytic acid => 5-PP-InsP5. ATP + Phytic acid <=> ADP + 5-PP-InsP5 (R09087, EC 2.7.4.21). Catalysed by inositol-hexakisphosphate 5-kinase: IP6K1, IP6K2, IP6K3.
  5-PP-InsP5 => 1D-myo-Inositol 1,5-bis(diphosphate) 2,3,4,6-tetrakisphosphate. ATP + 5-PP-InsP5 <=> ADP + 1D-myo-Inositol 1,5-bis(diphosphate) 2,3,4,6-tetrakisphosphate (R08964, EC 2.7.4.24). Catalysed by inositol-hexakisphosphate/diphosphoinositol-pentakisphosphate 1-kinase: PPIP5K2, PPIP5K1.
  D-myo-Inositol 1,3-bisphosphate => Inositol 1-phosphate. D-myo-Inositol 1,3-bisphosphate + H2O <=> Inositol 1-phosphate + Orthophosphate (R03330, EC 3.1.3.64). Catalysed by myotubularin: MTM1.
  1D-myo-Inositol 3,4,5,6-tetrakisphosphate <=> 1D-myo-Inositol 1,3,4,5,6-pentakisphosphate. ATP + 1D-myo-Inositol 3,4,5,6-tetrakisphosphate <=> ADP + 1D-myo-Inositol 1,3,4,5,6-pentakisphosphate (R03479, EC 2.7.1.134). Catalysed by inositol-1,3,4-trisphosphate 5/6-kinase / inositol-tetrakisphosphate 1-kinase: ITPK1.
  D-Glucose 6-phosphate <=> 1D-myo-Inositol 3-phosphate (R07324, EC 5.5.1.4). Catalysed by myo-inositol-1-phosphate synthase: ISYNA1 (139308265).

[Modules complete in this genome]
  Inositol phosphate metabolism, PI=> PIP2 => Ins(1,4,5)P3 => Ins(1,3,4,5)P4 (M00130)
  Inositol phosphate metabolism, Ins(1,3,4,5)P4 => Ins(1,3,4)P3 => myo-inositol (M00131)
  Inositol phosphate metabolism, Ins(1,3,4)P3 => phytate (M00132)
